Proline biosynthesis in Jejubacter calystegiae KSNA2

Genome GCF_005671395.1 (Gammaproteobacteria); 4 of 4 orthologous groups present.

- ProB, Glutamate 5-kinase (COG0263; EC 2.7.2.11): FEM41_RS10410 (WP_138095910.1, 367 aa)
  L-glutamate + ATP = L-glutamyl 5-phosphate + ADP
- ProA, Gamma-glutamyl phosphate reductase (COG0014; EC 1.2.1.41): FEM41_RS10415 (WP_138095911.1, 417 aa)
  L-glutamate 5-semialdehyde + phosphate + NADP(+) = L-glutamyl 5-phosphate + NADPH + H(+)
- ProC, Pyrroline-5-carboxylate reductase (COG0345; EC 1.5.1.2): FEM41_RS24285 (WP_138099040.1, 269 aa)
  (1) L-proline + NAD(+) = (S)-1-pyrroline-5-carboxylate + NADH + 2 H(+). (2) L-proline + NADP(+) = (S)-1-pyrroline-5-carboxylate + NADPH + 2 H(+)
- OCDMu, Ornithine cyclodeaminase (COG2423; EC 4.3.1.12): FEM41_RS17300 (WP_138097435.1, 318 aa)
  L-ornithine = L-proline + NH4(+)
